# Glycosphingolipid biosynthesis - ganglio series - Liolophura japonica (common chiton)
KEGG pathway ljp00604
Organism: Liolophura japonica (common chiton) (Eukaryotes > Animals > other Protostomes > Mollusks)
The steps and any description are KEGG's general ones. This genome's genes are matched to them by orthology.
Only part of this genome's gene assignments is listed here.
Class: Metabolism > Glycan biosynthesis and metabolism

Reactions
- GM1 => GM2. GM1 + H2O <=> GM2 + D-Galactose (R06010, EC 3.2.1.23). Catalysed by beta-galactosidase: 135477582.
- GM2 => GM3. GM2 + H2O <=> GM3 + N-Acetyl-D-galactosamine (R06004, EC 3.2.1.52). Catalysed by hexosaminidase: 135468336.

Other genes on the map
- 135465596: MFS transporter, PAT family, solute carrier family 33 (acetyl-CoA transportor), member 1 [K03372; EC 2.3.1.-]
